Pathway: Butanoate metabolism - Desulfofustis limnaeus
KEGG pathway dlm00650
Organism: Desulfofustis limnaeus (Prokaryotes > Bacteria > Thermodesulfobacteriota > Desulfofustis)
Genes are placed on KEGG's reference pathway by orthology. The organism may not use every step.
Class: Metabolism > Carbohydrate metabolism

[Reactions]
Acetyl-CoA <=> Acetoacetyl-CoA. 2 Acetyl-CoA <=> CoA + Acetoacetyl-CoA (R00238, EC 2.3.1.9). Catalysed by acetyl-CoA C-acetyltransferase: DPPLL_33190.
Succinate semialdehyde => Succinate. Succinate semialdehyde + NAD+ + H2O <=> Succinate + NADH + H+ (R00713, EC 1.2.1.16). Catalysed by succinate-semialdehyde dehydrogenase / glutarate-semialdehyde dehydrogenase: gabD (DPPLL_12840).
Succinate semialdehyde => Succinate. Succinate semialdehyde + NADP+ + H2O <=> Succinate + NADPH + H+ (R00714, EC 1.2.1.16, 1.2.1.79). Catalysed by succinate-semialdehyde dehydrogenase / glutarate-semialdehyde dehydrogenase: gabD.
Succinate <=> Fumarate. Quinone + Succinate <=> Hydroquinone + Fumarate (R02164, EC 1.3.5.1). Catalysed by succinate dehydrogenase flavoprotein subunit: sdhA_1 (DPPLL_15360), sdhA_2 (DPPLL_15650); succinate dehydrogenase iron-sulfur subunit: DPPLL_15370, DPPLL_15640; succinate dehydrogenase cytochrome b subunit: DPPLL_15660.
(R)-Malate <=> Pyruvate. (R)-Malate + NAD+ <=> Pyruvate + CO2 + NADH + H+ (R00215, EC 1.1.1.83). Catalysed by tartrate dehydrogenase/decarboxylase / D-malate dehydrogenase: DPPLL_22870.
Pyruvate => (S)-2-Acetolactate. (S)-2-Acetolactate + CO2 <=> 2 Pyruvate (R00226, EC 2.2.1.6). Catalysed by acetolactate synthase I/II/III large subunit: ilvG (DPPLL_07540), ilvB-2 (DPPLL_11120), ilvB-1 (DPPLL_18690); acetolactate synthase I/III small subunit: ilvN (DPPLL_07520), DPPLL_18680.
Pyruvate => Acetyl-CoA. 2 Reduced ferredoxin + Acetyl-CoA + CO2 + 2 H+ <=> 2 Oxidized ferredoxin + Pyruvate + CoA (R01196, EC 1.2.7.1, 1.2.7.11). Catalysed by 2-oxoglutarate/2-oxoacid ferredoxin oxidoreductase subunit alpha: DPPLL_15700, DPPLL_33600; 2-oxoglutarate/2-oxoacid ferredoxin oxidoreductase subunit beta: DPPLL_15710, DPPLL_33610; pyruvate-ferredoxin/flavodoxin oxidoreductase: poR (DPPLL_22600).
Butanoyl-CoA => Crotonoyl-CoA. Butanoyl-CoA + FAD <=> FADH2 + Crotonoyl-CoA (R01175, EC 1.3.8.1). Catalysed by butyryl-CoA dehydrogenase: DPPLL_33140, DPPLL_33250.
Crotonoyl-CoA <=> (S)-3-Hydroxybutanoyl-CoA. (S)-3-Hydroxybutanoyl-CoA <=> Crotonoyl-CoA + H2O (R03026, EC 4.2.1.150). Catalysed by short-chain-enoyl-CoA hydratase: crt (DPPLL_33150).
(S)-3-Hydroxybutanoyl-CoA <=> Acetoacetyl-CoA. (S)-3-Hydroxybutanoyl-CoA + NAD+ <=> Acetoacetyl-CoA + NADH + H+ (R01975, EC 1.1.1.35). Catalysed by 3-hydroxyacyl-CoA dehydrogenase: DPPLL_26820.
(S)-3-Hydroxybutanoyl-CoA <=> Acetoacetyl-CoA. (S)-3-Hydroxybutanoyl-CoA + NADP+ <=> Acetoacetyl-CoA + NADPH + H+ (R01976, EC 1.1.1.157). Catalysed by 3-hydroxybutyryl-CoA dehydrogenase: DPPLL_33180.
Glutaconyl-1-CoA => Crotonoyl-CoA. Glutaconyl-1-CoA <=> Crotonoyl-CoA + CO2 (R03028, EC 1.3.8.6, 7.2.4.5). Catalysed by carboxybiotin decarboxylase: DPPLL_27290, DPPLL_34210; glutaconyl-CoA/methylmalonyl-CoA decarboxylase subunit gamma: DPPLL_27300; glutaconyl-CoA/methylmalonyl-CoA decarboxylase subunit delta: DPPLL_27310.
